Organism: Micromonospora parathelypteridis. Proteins placed by automatic annotation (unreviewed entries).

Other members. Genes: HNR20_004297 (A0A840VRQ0)

Pathway: acetoin degradation (ketone degradation) in Micromonospora parathelypteridis.
